Lyases: carbon-carbon lyases (EC 4.1) in the metabolic network rhea_MYCS2 of Mycolicibacterium smegmatis (strain ATCC 700084 / mc(2)155) (Mycobacterium smegmatis)

- oxaloacetate decarboxylase: CO2 + pyruvate <=> H(+) + oxaloacetate [generic compartment 1]. Genes: MSMEG_6439. EC 4.1.1.112, 4.1.3.17
- 2-oxoglutarate decarboxylase: 2-oxoglutarate + H(+) <=> CO2 + succinate semialdehyde [generic compartment 1]. Genes: MSMEG_5049. EC 4.1.1.71
- phosphopantothenoylcysteine decarboxylase: CO2 + (R)-4'-phosphopantetheine <=> H(+) + N-[(R)-4-phosphopantothenoyl]-L-cysteine [generic compartment 1]. Genes: MSMEG_3054. EC 4.1.1.36
- uroporphyrinogen decarboxylase: 4 CO2 + coproporphyrinogen III <=> 4 H(+) + uroporphyrinogen III [generic compartment 1]. Genes: MSMEG_2780. EC 4.1.1.37
- 4-hydroxy-4-methyl-2-oxoglutarate aldolase: (R)-4-hydroxy-4-methyl-2-oxoglutarate <=> 2 pyruvate [generic compartment 1]. Genes: MSMEG_6439. EC 4.1.3.17
- 1,4-dihydroxy-2-naphthoyl-CoA synthase: 1,4-dihydroxy-2-naphthoyl-CoA + H2O <=> H(+) + 2-succinylbenzoyl-CoA [generic compartment 1]. Genes: MSMEG_1075. EC 4.1.3.36
- phosphoenolpyruvate carboxylase: hydrogencarbonate + phosphoenolpyruvate <=> oxaloacetate + phosphate [generic compartment 1]. Genes: MSMEG_3097. EC 4.1.1.31
- indole-3-glycerol-phosphate synthase: CO2 + (1S,2R)-1-C-(indol-3-yl)glycerol 3-phosphate + H2O <=> 1-(2-carboxyphenylamino)-1-deoxy-D-ribulose 5-phosphate + H(+) [generic compartment 1]. Genes: MSMEG_3219. EC 4.1.1.48
- phosphatidylserine decarboxylase: a 1,2-diacyl-sn-glycero-3-phospho-L-serine <=> a 1,2-diacyl-sn-glycero-3-phosphoethanolamine + CO2 [generic compartment 1]. Genes: MSMEG_0861. EC 4.1.1.65
- GTP 3',8-cyclase: (8S)-3',8-cyclo-7,8-dihydroguanosine 5'-triphosphate + 5'-deoxyadenosine + A + L-methionine <=> GTP + AH2 + S-adenosyl-L-methionine [generic compartment 1]. Genes: MSMEG_5698. EC 4.1.99.22
- orotidine-5'-phosphate decarboxylase: orotidine 5'-phosphate + H(+) <=> UMP + CO2 [generic compartment 1]. Genes: MSMEG_3048. EC 4.1.1.23
- phosphoenolpyruvate carboxykinase (GTP): GDP + CO2 + phosphoenolpyruvate <=> GTP + oxaloacetate [generic compartment 1]. Genes: MSMEG_0255. EC 4.1.1.32
- 3-amino-5-[(4-hydroxyphenyl)methyl]-4,4-dimethylpyrrolidin-2-one synthase: 5'-deoxyadenosine + [mycofactocin precursor peptide]-C-terminal glycyl-N-{5-[(4-hydroxyphenyl)methyl]-4,4-dimethyl-2-oxopyrrolidin-3-yl}acetamide + A + L-methionine <=> AH2 + [mycofactocin precursor peptide]-C-terminal glycyl-N-{[2-(4-hydroxyphenyl)ethenyl]-3-methylbutanamide} + S-adenosyl-L-methionine [generic compartment 1]. Genes: MSMEG_1423. EC 4.1.99.26
- 4-hydroxy-2-oxovalerate aldolase: (S)-4-hydroxy-2-oxopentanoate <=> pyruvate + acetaldehyde [generic compartment 1]. Genes: MSMEG_4150 or MSMEG_5937. EC 4.1.3.39
- diaminopimelate decarboxylase: L-lysine + CO2 <=> H(+) + meso-2,6-diaminopimelate [generic compartment 1]. Genes: MSMEG_4958. EC 4.1.1.20
- aspartate 1-decarboxylase: L-aspartate + H(+) <=> CO2 + beta-alanine [generic compartment 1]. Genes: MSMEG_0021. EC 4.1.1.11
- anthranilate synthase: anthranilate + H(+) + pyruvate + L-glutamate <=> chorismate + L-glutamine [generic compartment 1]. Genes: MSMEG_3217. EC 4.1.3.27
